A KEGG organism pathway
Organism: Pelobacter propionicus (Prokaryotes > Bacteria > Thermodesulfobacteriota > Pelobacter)
Projected from a reference pathway through KEGG orthologs, so not all of it need apply to this organism.

## Reaction sequence 1 (genes listed for only part of it)
Step 1: 5-Phospho-alpha-D-ribose 1-diphosphate <=> 1-(5-Phospho-D-ribosyl)-ATP. 1-(5-Phospho-D-ribosyl)-ATP + Diphosphate <=> ATP + 5-Phospho-alpha-D-ribose 1-diphosphate (R01071, EC 2.4.2.17). Catalysed by ATP phosphoribosyltransferase: Ppro_2945, Ppro_3043; ATP phosphoribosyltransferase regulatory subunit: Ppro_0519.
Step 2: 1-(5-Phospho-D-ribosyl)-ATP => Phosphoribosyl-AMP. 1-(5-Phospho-D-ribosyl)-ATP + H2O <=> Phosphoribosyl-AMP + Diphosphate (R04035, EC 3.6.1.31). Catalysed by phosphoribosyl-ATP pyrophosphohydrolase: Ppro_3054.
Step 3: Phosphoribosyl-AMP => 5-(5-Phospho-D-ribosylaminoformimino)-1-(5-phosphoribosyl)-imidazole-4-carboxamide. Phosphoribosyl-AMP + H2O <=> 5-(5-Phospho-D-ribosylaminoformimino)-1-(5-phosphoribosyl)-imidazole-4-carboxamide (R04037, EC 3.5.4.19). Catalysed by phosphoribosyl-AMP cyclohydrolase: Ppro_2944.
Step 4: 5-(5-Phospho-D-ribosylaminoformimino)-1-(5-phosphoribosyl)-imidazole-4-carboxamide <=> N-(5'-Phospho-D-1'-ribulosylformimino)-5-amino-1-(5''-phospho-D-ribosyl)-4-imidazolecarboxamide (R04640, EC 5.3.1.16). Catalysed by phosphoribosylformimino-5-aminoimidazole carboxamide ribotide isomerase: Ppro_3056.
Step 5: N-(5'-Phospho-D-1'-ribulosylformimino)-5-amino-1-(5''-phospho-D-ribosyl)-4-imidazolecarboxamide => D-erythro-1-(Imidazol-4-yl)glycerol 3-phosphate. N-(5'-Phospho-D-1'-ribulosylformimino)-5-amino-1-(5''-phospho-D-ribosyl)-4-imidazolecarboxamide + L-Glutamine <=> D-erythro-1-(Imidazol-4-yl)glycerol 3-phosphate + 1-(5'-Phosphoribosyl)-5-amino-4-imidazolecarboxamide + L-Glutamate (R04558, EC 4.3.2.10). Catalysed by imidazole glycerol-phosphate synthase subunit HisF: Ppro_3055; imidazole glycerol-phosphate synthase subunit HisH: Ppro_3057.
Step 6: D-erythro-1-(Imidazol-4-yl)glycerol 3-phosphate => 3-(Imidazol-4-yl)-2-oxopropyl phosphate. D-erythro-1-(Imidazol-4-yl)glycerol 3-phosphate <=> 3-(Imidazol-4-yl)-2-oxopropyl phosphate + H2O (R03457, EC 4.2.1.19). Catalysed by imidazoleglycerol-phosphate dehydratase: Ppro_3040.
Step 7: 3-(Imidazol-4-yl)-2-oxopropyl phosphate <=> L-Histidinol phosphate. L-Histidinol phosphate + 2-Oxoglutarate <=> 3-(Imidazol-4-yl)-2-oxopropyl phosphate + L-Glutamate (R03243, EC 2.6.1.9). Catalysed by histidinol-phosphate aminotransferase: Ppro_3041, Ppro_1520.
Step 8: L-Histidinol phosphate => L-Histidinol. Reaction R03013. No gene is listed for this step.
Step 9: L-Histidinol => L-Histidinal. L-Histidinol + NAD+ <=> L-Histidinal + NADH + H+ (R03012, EC 1.1.1.23). Catalysed by histidinol dehydrogenase: Ppro_3042.
Step 10: L-Histidinal => L-Histidine. L-Histidinal + H2O + NAD+ <=> L-Histidine + NADH + H+ (R01163, EC 1.1.1.23). Catalysed by histidinol dehydrogenase: Ppro_3042.

## Further reactions
  Imidazole-4-acetaldehyde => Imidazole-4-acetate. Imidazole-4-acetaldehyde + NAD+ + H2O <=> Imidazole-4-acetate + NADH + H+ (R04065, EC 1.2.1.3). Catalysed by aldehyde dehydrogenase (NAD+): Ppro_2352.

The pathway described above: Histidine metabolism - Pelobacter propionicus
KEGG pathway ppd00340
Class: Metabolism > Amino acid metabolism
